Pathway: Steroid biosynthesis - Frankliniella occidentalis (western flower thrips)
KEGG pathway foc00100
Organism: Frankliniella occidentalis (western flower thrips) (Eukaryotes > Animals > Insects > other Insecta)
Genes are placed on KEGG's reference pathway by orthology. The organism may not use every step.
Class: Metabolism > Lipid metabolism

[Reactions]
  Delta7-Avenasterol => 5-Dehydroavenasterol. Delta7-Avenasterol + 2 Ferrocytochrome b5 + Oxygen + 2 H+ <=> 5-Dehydroavenasterol + 2 Ferricytochrome b5 + 2 H2O (R07486, EC 1.14.19.20). Catalysed by Delta7-sterol 5-desaturase: 113215353.
  Episterol => 5-Dehydroepisterol. Episterol + 2 Ferrocytochrome b5 + Oxygen + 2 H+ <=> 5-Dehydroepisterol + 2 Ferricytochrome b5 + 2 H2O (R07491, EC 1.14.19.20). Catalysed by Delta7-sterol 5-desaturase: 113215353.
  4,4-Dimethyl-5alpha-cholesta-8,14,24-trien-3beta-ol => 14-Demethyllanosterol. 14-Demethyllanosterol + NADP+ <=> 4,4-Dimethyl-5alpha-cholesta-8,14,24-trien-3beta-ol + NADPH + H+ (R05639, EC 1.3.1.70). Catalysed by Delta14-sterol reductase (lamin-B receptor): LBR (113213994).
  Lathosterol => 7-Dehydrocholesterol. Lathosterol + 2 Ferrocytochrome b5 + Oxygen + 2 H+ <=> 7-Dehydrocholesterol + 2 Ferricytochrome b5 + 2 H2O (R07215, EC 1.14.19.20). Catalysed by Delta7-sterol 5-desaturase: 113215353.
  Episterol => 5,7,24(28)-Ergostatrienol. Episterol + 2 Ferrocytochrome b5 + Oxygen + 2 H+ <=> 5,7,24(28)-Ergostatrienol + 2 Ferricytochrome b5 + 2 H2O (R07505). Catalysed by Delta7-sterol 5-desaturase: 113215353.
  Cholesterol <=> Cholesterol ester. Acyl-CoA + Cholesterol <=> CoA + Cholesterol ester (R01461, EC 2.3.1.26). Catalysed by sterol O-acyltransferase: 113205675, 113212023.
  Cholesterol ester => Cholesterol. Cholesterol ester + H2O <=> Cholesterol + Fatty acid (R01462, EC 3.1.1.13). Catalysed by lysosomal acid lipase/cholesteryl ester hydrolase: 113201678, 113211931.
